Regulation of leaf development

Organism: Oryza meridionalis
Source: Plant Reactome R-OME-9627657; GO: leaf development (GO:0048366)

Inferred computationally, by protein orthology, from the curated rice pathway; names of forms and residue numbers follow that pathway's proteins.

Part of: Vegetative structure development
Child pathways:
- Trans-zeatin biosynthesis

Participating genes (sub-pathways included) (1): OMERI09G07560